One carbon pool by folate - Desertifilum tharense
KEGG pathway dtb00670
Organism: Desertifilum tharense (Prokaryotes > Bacteria > Cyanobacteriota > Desertifilum)
The steps and any description are KEGG's general ones. This genome's genes are matched to them by orthology.
Only part of this genome's gene assignments is listed here.
Class: Metabolism > Metabolism of cofactors and vitamins

Methionine degradation (module M00035, partly present):
Step 1: L-Methionine => S-Adenosyl-L-methionine. Orthophosphate + Diphosphate + S-Adenosyl-L-methionine <=> ATP + L-Methionine + H2O (R00177, EC 2.5.1.6). Catalysed by S-adenosylmethionine synthetase: metK (BH720_004315).
Step 2: S-Adenosyl-L-methionine => S-Adenosyl-L-homocysteine. Reaction R04858.
Step 3: S-Adenosyl-L-homocysteine => L-Homocysteine. S-Adenosyl-L-homocysteine + H2O <=> Adenosine + L-Homocysteine (R00192, EC 3.13.2.1). Catalysed by adenosylhomocysteinase: ahcY (BH720_015110).
Step 4: L-Serine + L-Homocysteine => L-Cystathionine. Reaction R01290.

Further reactions:
Tetrahydrofolate <=> 5,10-Methylenetetrahydrofolate. [Protein]-S8-aminomethyldihydrolipoyllysine + Tetrahydrofolate <=> Dihydrolipoylprotein + 5,10-Methylenetetrahydrofolate + Ammonia (R04125, EC 2.1.2.10). Catalysed by glycine cleavage system T protein (aminomethyltransferase): gcvT (BH720_011595), tsaD (BH720_016605).
5,10-Methenyltetrahydrofolate => Folinic acid. Folinic acid <=> 5,10-Methenyltetrahydrofolate + H2O (R02300, EC 2.1.2.10). Catalysed by glycine cleavage system T protein (aminomethyltransferase): gcvT, tsaD.

Other genes on the map:
gcvH (BH720_016610): glycine cleavage system H protein [K02437]
